L-methionine biosynthesis via de novo pathway in Cellulomonas marina

Class: Amino-acid biosynthesis. Proteins placed by automatic annotation (unreviewed entries).

Sub-pathway: L-homocysteine from O-succinyl-L-homoserine
Step 1 of 1. Genes: metZ (SAMN05421867_11131, A0A1I0ZFJ8)
  O-succinyl-L-homoserine + hydrogen sulfide = L-homocysteine + succinate [RHEA:27826]

Sub-pathway: L-homoserine from L-aspartate
Step 1 of 3: aspartate kinase (EC 2.7.2.4). Genes: SAMN05421867_103235 (A0A1I0WU46)
  L-aspartate + ATP = 4-phospho-L-aspartate + ADP [RHEA:23776]
Step 2 of 3: aspartate-semialdehyde dehydrogenase (EC 1.2.1.11). Genes: asd (SAMN05421867_103234, A0A1I0WW19)
  L-aspartate 4-semialdehyde + phosphate + NADP(+) = 4-phospho-L-aspartate + NADPH + H(+) [RHEA:24284]
Step 3 of 3: homoserine dehydrogenase (EC 1.1.1.3). Genes: SAMN05421867_12218 (A0A1I1AU10)
  L-homoserine + NAD(+) = L-aspartate 4-semialdehyde + NADH + H(+) [RHEA:15757]
  L-homoserine + NADP(+) = L-aspartate 4-semialdehyde + NADPH + H(+) [RHEA:15761]

Sub-pathway: L-methionine from L-homocysteine (MetE route)
Step 1 of 1: 5-methyltetrahydropteroyltriglutamate--homocysteine S-methyltransferase (EC 2.1.1.14). Genes: metE (SAMN05421867_10610, A0A1I0XVL1)
  5-methyltetrahydropteroyltri-L-glutamate + L-homocysteine = tetrahydropteroyltri-L-glutamate + L-methionine [RHEA:21196]

Sub-pathway: O-acetyl-L-homoserine from L-homoserine
Step 1 of 1: homoserine O-acetyltransferase (EC 2.3.1.31). Genes: metXA (SAMN05421867_103106, A0A1I0WN71)
  L-homoserine + acetyl-CoA = O-acetyl-L-homoserine + CoA [RHEA:13701]
